Organism: Chenopodium quinoa
Source: MapMan bin assignment (MapMan store resource 546)

Patterning factor (3):
aur62044509-ra aur62043525-ra aur62043103-ra

Patterning factor (2):
aur62005722-ra, aur62028835-ra

Primexine deposition factor (1):
aur62006372-ra

MapMan bin: Cell wall organisation > sporopollenin > exine wall formation
Identifier: 21.8.3
Parent bin: Cell wall organisation > sporopollenin
Child terms with annotated genes: Cell wall organisation > sporopollenin > exine wall formation > exine patterning factor (DEX1) (3); Cell wall organisation > sporopollenin > exine wall formation > exine patterning factor (NEF1) (2); Cell wall organisation > sporopollenin > exine wall formation > primexine deposition factor (NPU) (1)
